Pathway: Fanconi anemia pathway - Luidia clathrata (European starfish)
KEGG pathway arun03460
Organism: Luidia clathrata (European starfish) (Eukaryotes > Animals > other Deuterostomes > Echinoderms)
Derived from the reference map by orthology, which does not show that the pathway is active here.
Class: Genetic Information Processing > Replication and repair

The Fanconi anemia pathway is required for the efficient repair of damaged DNA, especially interstrand cross-links (ICLs). DNA ICL is directly recognized by FANCM and associated proteins, that recruit the FA core complex. The FA core complex monoubiquitinates FANCD2 and FANCI. The monoubiquitinated FANCD2/FANCI becomes an active form and interacts with a series of DNA repair proteins and facilitates downstream repair pathways. Fanconi anemia is caused by mutations in one of at least 13 FA genes and is characterized by congenital growth abnormalities, bone marrow failure and cancer predisposition.

## Interactions and regulation (reference wiring, genes placed by orthology)
Key: -> activation, -| inhibition, => induced expression, =| repressed expression, --- binding, -+- dissociation, ..> indirect effect, -/- lost interaction, ... state change.
The complex of 117306829 [ATRIP] + 117295504 [ATR] phosphorylates 117296710 [FANCA] and 117294547 [FANCI]
117300825 [WDR48] -| 117296288 [FANCL]
117289673 [FAAP24] --- 117293127 [TELO2]
117293127 [TELO2] -> 117295504 [ATR]
The complex of 117296288 [FANCL] + 117296710 [FANCA] + 117299226 [UBE2T] + 117290502 [APITD1]/117292886 [STRA13] + 117297627 [FANCC] + 117289673 [FAAP24] + 117302470 [HES1]/117302536 [HES1]/117302725 [HES1] ubiquitinates 117294547 [FANCI] and 117302538 [FANCD2]
117302538 [FANCD2] -> 117296042 [FAN1]
117296042 [FAN1] -> the complex of 117300012 [MLH1] + 117293031 [PMS2]
the complex of 117295930 [BLM] + 117292327 [TOP3]/117305279 [TOP3] --- 117290438 [RFA1]/117304626 [RFA2]/117300173 [RPA3]
117290403 [BRIP1] -> the complex of 117300012 [MLH1] + 117293031 [PMS2]

## Genes
117306829: ATR-interacting protein-like [K10905]
117295504: serine/threonine-protein kinase ATR-like [K06640; EC 2.7.11.1]
117289673: Fanconi anemia core complex-associated protein 24-like [K10898]
117290502: centromere protein S-like [K11511]
117292886: centromere protein X-like [K15360]
117293127: telomere length regulation protein TEL2 homolog [K11137]
117302470: transcription factor HES-4-B-like [K06054]
117302536: transcription factor HES-1-like [K06054]
117302725: transcription factor HES-4-like [K06054]
117296710: Fanconi anemia group A protein homolog isoform X1 [K10888]
117297627: Fanconi anemia group C protein-like [K10890]
117296288: E3 ubiquitin-protein ligase FANCL-like [K10606; EC 2.3.2.27]
117300825: WD repeat-containing protein 48-like [K15361]
117299226: ubiquitin-conjugating enzyme E2 T-like isoform X1 [K13960; EC 2.3.2.23]
117294547: Fanconi anemia group I protein-like [K10895]
117302538: Fanconi anemia group D2 protein-like [K10891]
117290632: DNA repair protein RAD51 homolog 3-like isoform X1 [K10870]
117290787: DNA repair protein RAD51 homolog 3-like [K10870]
117299310: DNA repair protein RAD51 homolog A-like [K04482]
117290403: Fanconi anemia group J protein homolog isoform X1 [K15362; EC 5.6.2.3]
117296042: fanconi-associated nuclease 1-like [K15363; EC 3.1.21.-, 3.1.4.1]
117300012: DNA mismatch repair protein Mlh1-like isoform X1 [K08734]
117293031: mismatch repair endonuclease PMS2-like [K10858]
117302217: DNA repair protein REV1-like isoform X1 [K03515; EC 2.7.7.-]
117293806: DNA polymerase eta-like [K03509; EC 2.7.7.7]
117295851: DNA polymerase iota-like [K03510; EC 2.7.7.7]
117295997: DNA polymerase kappa-like isoform X1 [K03511; EC 2.7.7.7]
117294323: DNA polymerase nu-like [K16618; EC 2.7.7.7]
117292327: DNA topoisomerase 3-alpha-like [K03165; EC 5.6.2.1]
117305279: DNA topoisomerase 3-beta-1-like [K03165; EC 5.6.2.1]
117295930: Bloom syndrome protein homolog isoform X1 [K10901; EC 5.6.2.4]
117290438: replication protein A 70 kDa DNA-binding subunit-like [K07466]
117304626: replication protein A 32 kDa subunit-B-like isoform X1 [K10739]
117300173: replication protein A 14 kDa subunit-like [K10740]
117292840: crossover junction endonuclease MUS81-like [K08991; EC 3.1.22.-]
117292257: crossover junction endonuclease EME1-like isoform X1 [K10882; EC 3.1.22.-]
117297788: DNA repair endonuclease XPF-like [K10848; EC 3.1.-.-]
117292295: DNA excision repair protein ERCC-1-like [K10849]
117290951: structure-specific endonuclease subunit slx1-like [K15078; EC 3.6.1.-]
